AMP biosynthesis via salvage pathway in Labedella endophytica

Class: Purine metabolism. Proteins placed by automatic annotation (unreviewed entries).

Sub-pathway: AMP from ADP
Step 1 of 1: adenylate kinase (EC 2.7.4.3). Genes: adk (ELQ94_11205, A0A433JPS9)
  AMP + ATP = 2 ADP [RHEA:12973]

Sub-pathway: AMP from adenine
Step 1 of 1: adenine phosphoribosyltransferase (EC 2.4.2.7). Genes: apt (ELQ94_13175, A0A433JQJ4)
  AMP + diphosphate = 5-phospho-alpha-D-ribose 1-diphosphate + adenine [RHEA:16609]
